Organism: Mesorhizobium erdmanii. Proteins placed by automatic annotation (unreviewed entries).

Sub-pathway: 7,8-dihydroneopterin triphosphate from GTP
Step 1 of 1: GTP cyclohydrolase I (EC 3.5.4.16). Genes: folE (EB233_18275, A0A6M7UKC6)
  GTP + H2O = 7,8-dihydroneopterin 3'-triphosphate + formate + H(+) [RHEA:17473]

Pathway: 7,8-dihydroneopterin triphosphate biosynthesis (cofactor biosynthesis) in Mesorhizobium erdmanii.
